Pathway: Protein processing in endoplasmic reticulum - Pseudozyma flocculosa
KEGG pathway pfp04141
Organism: Pseudozyma flocculosa (Eukaryotes > Fungi > Basidiomycetes > Ustilaginomycetes)
Derived from the reference map by orthology, which does not show that the pathway is active here.
Class: Genetic Information Processing > Folding, sorting and degradation

## Interactions and regulation (reference wiring, genes placed by orthology)
- Key: -> activation, -| inhibition, => induced expression, =| repressed expression, --- binding, -+- dissociation, ..> indirect effect, -/- lost interaction, ... state change.
- PFL1_02668 [SEC13]/PFL1_04645 [SEC31] --- PFL1_03722 [SEC23]/PFL1_06588 [SEC24]/PFL1_01561 [SEC24]; PFL1_04581 [SAR1]
- PFL1_01833 [PREB] -> PFL1_04581 [SAR1]
- PFL1_01554 [BCAP31] --- PFL1_03239 [SEC61A]/PFL1_00626 [SEC61B]/PFL1_03424 [SEC61G]
- PFL1_01761 [UBXN1_4]/PFL1_05083 [NSFL1C] --- PFL1_00936 [VCP]
- PFL1_03444 [NPLOC4] --- PFL1_00936 [VCP]; PFL1_01947 [UFD1]

## Genes
- PFL1_03239: hypothetical protein [K10956]
- PFL1_00626: hypothetical protein [K09481]
- PFL1_03424: hypothetical protein [K07342]
- PFL1_05940: hypothetical protein [K12275]
- PFL1_06774: hypothetical protein [K09540]
- PFL1_04665: hypothetical protein [K12666]
- PFL1_06521: hypothetical protein [K12667]
- PFL1_04778: hypothetical protein [K12668]
- PFL1_06069: hypothetical protein [K12669]
- PFL1_01628: hypothetical protein [K12670]
- PFL1_05414: hypothetical protein [K07151; EC 2.4.99.18]
- PFL1_03809: hypothetical protein [K01228; EC 3.2.1.106]
- PFL1_05028: hypothetical protein [K09486]
- PFL1_06841: hypothetical protein [K09490; EC 5.6.1.10]
- PFL1_03587: hypothetical protein [K09521]
- PFL1_03102: hypothetical protein [K09523]
- PFL1_00069: hypothetical protein [K14002]
- PFL1_05711: hypothetical protein [K05546; EC 3.2.1.207]
- PFL1_04864: hypothetical protein [K08288]
- PFL1_01872: hypothetical protein [K08054]
- PFL1_01247: hypothetical protein [K01230; EC 3.2.1.113]
- PFL1_01246: hypothetical protein [K01230; EC 3.2.1.113]
- PFL1_05588: hypothetical protein [K23741; EC 3.2.1.209]
- PFL1_05648: hypothetical protein [K10082]
- PFL1_01833: hypothetical protein [K14003]
- PFL1_04581: hypothetical protein [K07953; EC 3.6.5.-]
- PFL1_02668: hypothetical protein [K14004]
- PFL1_04645: hypothetical protein [K14005]
- PFL1_03722: hypothetical protein [K14006]
- PFL1_06588: hypothetical protein [K14007]
- PFL1_01561: hypothetical protein [K14007]
- PFL1_01092: hypothetical protein [K11718; EC 2.4.1.-]
- PFL1_01719: hypothetical protein [K09580; EC 5.3.4.1]
- PFL1_05330: hypothetical protein [K09584; EC 5.3.4.1]
- PFL1_04753: hypothetical protein [K09584; EC 5.3.4.1]
- PFL1_06689: hypothetical protein [K13996; EC 5.3.4.1]
- PFL1_03753: hypothetical protein [K10088]
- PFL1_01554: hypothetical protein [K14009]
- PFL1_06345: hypothetical protein [K13989]
- PFL1_02477: hypothetical protein [K13989]
- PFL1_01761: hypothetical protein [K24348]
- PFL1_05083: hypothetical protein [K14012]
- PFL1_00936: hypothetical protein [K13525]
- PFL1_03444: hypothetical protein [K14015]
- PFL1_01947: hypothetical protein [K14016]
- PFL1_04090: hypothetical protein [K03283]
- PFL1_06905: hypothetical protein [K03283]
- PFL1_02053: hypothetical protein [K09503]
- PFL1_01370: hypothetical protein [K09503]
- PFL1_02889: hypothetical protein [K09518]
- PFL1_06571: hypothetical protein [K04079]
- PFL1_00737: hypothetical protein [K09562]
- PFL1_02054: hypothetical protein [K13719; EC 3.1.2.-]
- PFL1_05322: hypothetical protein [K14018]
- PFL1_05630: hypothetical protein [K14018]
- PFL1_03154: hypothetical protein [K10839]
- PFL1_02857: hypothetical protein [K04523]
- PFL1_02984: hypothetical protein [K11863; EC 3.4.22.-]
- PFL1_04575: hypothetical protein [K10597; EC 2.3.2.27]
- PFL1_00995: hypothetical protein [K03237]
- PFL1_06479: hypothetical protein [K08852; EC 2.7.11.1, 3.1.26.-]
- PFL1_01395: hypothetical protein [K10661; EC 2.3.2.27]
- PFL1_00130: hypothetical protein [K10578; EC 2.3.2.23]
- PFL1_00782: hypothetical protein [K04554; EC 2.3.2.23]
- PFL1_01714: hypothetical protein [K10575; EC 2.3.2.23]
- PFL1_03654: hypothetical protein [K04555; EC 2.3.2.23]
- PFL1_04836: hypothetical protein [K14022]
- PFL1_06056: hypothetical protein [K10601; EC 2.3.2.27]
- PFL1_05680: hypothetical protein [K14026]
- PFL1_01107: hypothetical protein [K06689; EC 2.3.2.23]
- PFL1_04680: hypothetical protein [K03868; EC 2.3.2.32]
- PFL1_02424: hypothetical protein [K03347]
- PFL1_01345: hypothetical protein [K03094]
